Ligand: Fndc5
Organism: Rattus norvegicus
Protein name: Fibronectin type III domain-containing protein 5

Receptors in cell-cell communication lists:
Itgav: listed by ConnectomeDB2025; inferred from the human pair; PMID 30550785
Itgb5: listed by ConnectomeDB2025; inferred from the human pair; PMID 30550785